Streptococcus pneumoniae 2245STDY6179186

Carbohydrate-active enzymes of this genome, by CAZy family (locus or protein name [GenBank protein]).
Taxonomy ID: 1313
Lineage: cellular organisms; Bacteria; Bacillati; Bacillota; Bacilli; Lactobacillales; Streptococcaceae; Streptococcus
Glycoside Hydrolases (GH) in 41 proteins; GlycosylTransferases (GT) in 34 proteins; Carbohydrate Esterases (CE) in 3 proteins; Carbohydrate-Binding Modules (CBM) in 17 proteins

GH1 (6): SAMEA3714262_01865 (Gmud_2) [VFI49609.1]; SAMEA3714262_01190 (Lacg_2) [VFI47725.1]; SAMEA3714262_00282 (Gmud_1) [VFI41570.1]; SAMEA3714262_00689 (BglA) (fragment) [VFI44750.1]; SAMEA3714262_00448 (Lacg_1) [VFI42890.1]; SAMEA3714262_00537 (BglH) [VFI43569.1]
GH2+CBM71+CBM71 (1): SAMEA3714262_00600 (LacZ) [VFI44091.1]
GH13 (4): SAMEA3714262_01365 (AmyS) [VFI48375.1]; SAMEA3714262_01723 (TreC) [VFI49360.1]; SAMEA3714262_01736 (GtfA) [VFI49385.1]; SAMEA3714262_00328 (DexB) [VFI41930.1]
GH20 (2): SAMEA3714262_01993 [VFI49843.1]; SAMEA3714262_00081 (Strh_1) (fragment) [VFI39983.1]
GH20+GH20 (1): SAMEA3714262_00082 (Strh_2) (fragment) [VFI39994.1]
GH23 (1): SAMEA3714262_01050 [VFI46935.1]
GH25 (2): SAMEA3714262_01022 (fragment) [VFI46770.1]; SAMEA3714262_00915 (LytC) [VFI46144.1]
GH29 (1): SAMEA3714262_01998 [VFI49853.1]
GH31 (1): SAMEA3714262_00314 (YicI) [VFI41829.1]
GH32 (1): SAMEA3714262_01568 (ScrB) [VFI48950.1]
GH35 (1): SAMEA3714262_00084 (BgaC) [VFI40009.1]
GH36 (1): SAMEA3714262_01741 (AgaN) [VFI49395.1]
GH38 (1): SAMEA3714262_01995 (MngB) [VFI49847.1]
GH73 (1): SAMEA3714262_01001 (Lytb_4) [VFI46644.1]
GH77 (1): SAMEA3714262_01955 (MalM) [VFI49769.1]
GH92 (1): SAMEA3714262_01997 [VFI49851.1]
GH95 (3): SAMEA3714262_01498 (fragment) [VFI48750.1]; SAMEA3714262_02010 [VFI49875.1]; SAMEA3714262_01497 (fragment) [VFI48747.1]
GH98+CBM47+CBM47+CBM47 (1): SAMEA3714262_02009 [VFI49873.1]
GH101+CBM32 (1): SAMEA3714262_00351 [VFI42120.1]
GH125 (1): SAMEA3714262_01996 [VFI49849.1]
GH185 (1): SAMEA3714262_00446 [VFI42874.1]
GT1 (2): SAMEA3714262_00338 (WchK) (fragment) [VFI42014.1]; SAMEA3714262_00337 (WchJ) (fragment) [VFI42006.1]
GT2 (11): SAMEA3714262_00341 (WchM) [VFI42039.1]; SAMEA3714262_00101 (fragment) [VFI40141.1]; SAMEA3714262_00118 (PgaC) [VFI40277.1]; SAMEA3714262_01611 (Hyad_3) [VFI49079.1]; SAMEA3714262_00848 [VFI45759.1]; SAMEA3714262_01349 (Hyad_2) [VFI48328.1]; SAMEA3714262_00099 (Hyad_1) (fragment) [VFI40126.1]; SAMEA3714262_00164 (KfoC) [VFI40647.1]; SAMEA3714262_00100 (fragment) [VFI40134.1]; SAMEA3714262_00340 (WchL) [VFI42031.1]; SAMEA3714262_00940 (GtrB) [VFI46283.1]
GT4 (5): SAMEA3714262_01350 (CotsA) [VFI48331.1]; SAMEA3714262_01095 (MgtA) [VFI47209.1]; SAMEA3714262_00163 (MshA) (fragment) [VFI40639.1]; SAMEA3714262_01094 (CpoA) [VFI47203.1]; SAMEA3714262_01602 (TagE) [VFI49051.1]
GT5 (1): SAMEA3714262_01142 (GlgA) [VFI47491.1]
GT8 (3): SAMEA3714262_01610 (Gspa_2) [VFI49076.1]; SAMEA3714262_00412 (fragment) [VFI42600.1]; SAMEA3714262_01601 [VFI49048.1]
GT8+GT8+GT101 (1): SAMEA3714262_01609 (Gspa_1) [VFI49072.1]
GT28 (1): SAMEA3714262_00638 (MurG) [VFI44392.1]
GT35 (1): SAMEA3714262_01954 (Glgp-2) [VFI49767.1]
GT51 (3): SAMEA3714262_01947 (Pbp1B) [VFI49753.1]; SAMEA3714262_01855 (Pbp2A) [VFI49589.1]; SAMEA3714262_00352 (Pbp1A) [VFI42127.1]
GT113 (1): SAMEA3714262_01608 [VFI49069.1]
GT119 (2): SAMEA3714262_01085 (FtsW) [VFI47155.1]; SAMEA3714262_00752 (RodA) [VFI45198.1]
GT121 (1): SAMEA3714262_01735 [VFI49383.1]
GTnc (1): SAMEA3714262_00342 (WchN) [VFI42047.1]
CE4 (1): SAMEA3714262_01450 (PgdA) [VFI48609.1]
CE7 (1): SAMEA3714262_01538 (CaH) [VFI48863.1]
CE9 (1): SAMEA3714262_01899 (NagA) [VFI49675.1]
CBM32+GH85 (1): SAMEA3714262_00467 (Strh_3) [VFI43015.1]
CBM34+GH13 (1): SAMEA3714262_01073 (NplT) (fragment) [VFI47080.1]
CBM40+GH33 (1): neuraminidase (Nana_3) [VFI48857.1]
CBM40+GH33+GH33 (2): SAMEA3714262_01324 (Nanb_1) [VFI48247.1]; SAMEA3714262_01530 (Nanb_2) [VFI48840.1]
CBM41+CBM41+CBM48+GH13 (1): SAMEA3714262_00285 (Pula_1) [VFI41594.1]
CBM41+CBM48+GH13 (1): SAMEA3714262_01137 (Pula_2) [VFI47462.1]
CBM47 (2): SAMEA3714262_00771 (fragment) [VFI45320.1]; SAMEA3714262_00772 (Ply_1) (fragment) [VFI45326.1]
CBM48+GH13 (1): SAMEA3714262_01139 (GlgB) [VFI47472.1]
CBM50 (2): SAMEA3714262_00123 (XlyA) [VFI40317.1]; SAMEA3714262_01907 [VFI49691.1]